S-adenosyl-L-methionine biosynthesis in Hyphomonas atlantica

Class: Amino-acid biosynthesis. Proteins placed by automatic annotation (unreviewed entries).

Sub-pathway: S-adenosyl-L-methionine from L-methionine
Step 1 of 1: methionine adenosyltransferase (EC 2.5.1.6). Genes: metK (HY36_11515, A0A059DWQ2)
  L-methionine + ATP + H2O = S-adenosyl-L-methionine + phosphate + diphosphate [RHEA:21080]
